L-histidine biosynthesis in Anaerobacillus alkaliphilus

Class: Amino-acid biosynthesis. Proteins placed by automatic annotation (unreviewed entries).

Sub-pathway: L-histidine from 5-phospho-alpha-D-ribose 1-diphosphate
Step 1 of 9: ATP phosphoribosyltransferase (EC 2.4.2.17). Genes: hisG (DS745_09630, A0A4Q0VW63)
  1-(5-phospho-beta-D-ribosyl)-ATP + diphosphate = 5-phospho-alpha-D-ribose 1-diphosphate + ATP [RHEA:18473]
Step 3 of 9: phosphoribosyl-AMP cyclohydrolase (EC 3.5.4.19); phosphoribosyl-ATP diphosphatase (EC 3.6.1.31). Genes: hisI (DS745_09660, A0A4Q0VT60)
  1-(5-phospho-beta-D-ribosyl)-5'-AMP + H2O = 1-(5-phospho-beta-D-ribosyl)-5-[(5-phospho-beta-D-ribosylamino)methylideneamino]imidazole-4-carboxamide [RHEA:20049]
  1-(5-phospho-beta-D-ribosyl)-ATP + H2O = 1-(5-phospho-beta-D-ribosyl)-5'-AMP + diphosphate + H(+) [RHEA:22828]
Step 4 of 9: 1-(5-phosphoribosyl)-5-[(5-phosphoribosylamino)methylideneamino]imidazole-4-carboxamide isomerase (EC 5.3.1.16). Genes: hisA (DS745_09650, A0A4V1LGI0)
  1-(5-phospho-beta-D-ribosyl)-5-[(5-phospho-beta-D-ribosylamino)methylideneamino]imidazole-4-carboxamide = 5-[(5-phospho-1-deoxy-D-ribulos-1-ylimino)methylamino]-1-(5-phospho-beta-D-ribosyl)imidazole-4-carboxamide [RHEA:15469]
Step 5 of 9: imidazole glycerol-phosphate synthase (EC 4.3.2.10). Genes: hisF (DS745_09655, A0A4Q0VUT7), hisF (DS745_07750, A0A4Q0VV25)
  5-[(5-phospho-1-deoxy-D-ribulos-1-ylimino)methylamino]-1-(5-phospho-beta-D-ribosyl)imidazole-4-carboxamide + L-glutamine = D-erythro-1-(imidazol-4-yl)glycerol 3-phosphate + 5-amino-1-(5-phospho-beta-D-ribosyl)imidazole-4-carboxamide + L-glutamate + H(+) [RHEA:24793]
Step 5 of 9: imidazole glycerol-phosphate synthase (EC 4.3.2.10); glutaminase (EC 3.5.1.2). Genes: hisH (DS745_09645, A0A4Q0VTI1), hisH (DS745_07755, A0A4Q0VXA8)
  5-[(5-phospho-1-deoxy-D-ribulos-1-ylimino)methylamino]-1-(5-phospho-beta-D-ribosyl)imidazole-4-carboxamide + L-glutamine = D-erythro-1-(imidazol-4-yl)glycerol 3-phosphate + 5-amino-1-(5-phospho-beta-D-ribosyl)imidazole-4-carboxamide + L-glutamate + H(+) [RHEA:24793]
  L-glutamine + H2O = L-glutamate + NH4(+) [RHEA:15889]
Step 6 of 9: imidazoleglycerol-phosphate dehydratase (EC 4.2.1.19). Genes: hisB (DS745_09640, A0A4Q0VT43)
  D-erythro-1-(imidazol-4-yl)glycerol 3-phosphate = 3-(imidazol-4-yl)-2-oxopropyl phosphate + H2O [RHEA:11040]
Step 7 of 9: histidinol-phosphate transaminase (EC 2.6.1.9). Genes: hisC (DS745_00775, A0A4Q0VW69)
  L-histidinol phosphate + 2-oxoglutarate = 3-(imidazol-4-yl)-2-oxopropyl phosphate + L-glutamate [RHEA:23744]
Step 8 of 9: histidinol-phosphatase (EC 3.1.3.15). Genes: DS745_05550 (A0A4Q0VW70), DS745_00440 (A0A4V1LGT9)
  L-histidinol phosphate + H2O = L-histidinol + phosphate [RHEA:14465]
Step 9 of 9: histidinol dehydrogenase (EC 1.1.1.23). Genes: hisD (DS745_09635, A0A4Q0VU73)
  L-histidinol + 2 NAD(+) + H2O = L-histidine + 2 NADH + 3 H(+) [RHEA:20641]

Not placed at a step:
Other members. Genes: hisZ (DS745_09625, A0A4Q0VTX4)
